A KEGG organism pathway
Organism: Serinicoccus hydrothermalis (Prokaryotes > Bacteria > Actinomycetota > Serinicoccus)
Derived from the reference map by orthology, which does not show that the pathway is active here.

## Reaction sequence 1
1) D-Glucose 1-phosphate => dTDP-glucose. dTTP + D-Glucose 1-phosphate <=> Diphosphate + dTDP-glucose (R02328, EC 2.7.7.24). Catalysed by glucose-1-phosphate thymidylyltransferase: SGUI_2395.
2) dTDP-glucose => dTDP-4-oxo-6-deoxy-D-glucose. dTDP-glucose <=> dTDP-4-oxo-6-deoxy-D-glucose + H2O (R06513, EC 4.2.1.46). Catalysed by dTDP-glucose 4,6-dehydratase: SGUI_2396.
3) dTDP-4-oxo-6-deoxy-D-glucose <=> dTDP-4-dehydro-beta-L-rhamnose (R06514, EC 5.1.3.13). Catalysed by dTDP-4-dehydrorhamnose 3,5-epimerase/reductase: SGUI_2397.
4) dTDP-4-dehydro-beta-L-rhamnose => dTDP-L-rhamnose. dTDP-L-rhamnose + NADP+ <=> dTDP-4-dehydro-beta-L-rhamnose + NADPH + H+ (R02777, EC 1.1.1.133). Catalysed by dTDP-4-dehydrorhamnose 3,5-epimerase/reductase: SGUI_2397.

## Reaction sequence 2
1) UDP-N-acetyl-alpha-D-glucosamine <=> UDP-N-acetyl-D-mannosamine (R00420, EC 5.1.3.14). Catalysed by UDP-N-acetylglucosamine 2-epimerase (non-hydrolysing): SGUI_0543, SGUI_1896, SGUI_2410.
2) UDP-N-acetyl-D-mannosamine => UDP-N-acetyl-D-mannosaminouronate. UDP-N-acetyl-D-mannosamine + 2 NAD+ + H2O <=> UDP-N-acetyl-D-mannosaminouronate + 2 NADH + 2 H+ (R03317, EC 1.1.1.336). Catalysed by UDP-N-acetyl-D-mannosaminuronic acid dehydrogenase: SGUI_2409.

## Further reactions
UDP-glucose => UDP-glucuronate. UDP-glucose + H2O + 2 NAD+ <=> UDP-glucuronate + 2 NADH + 2 H+ (R00286, EC 1.1.1.22). Catalysed by UDPglucose 6-dehydrogenase: SGUI_1909.
UDP-N-acetyl-alpha-D-glucosamine => UDP-N-acetyl-2-amino-2-deoxy-D-glucuronate. UDP-N-acetyl-alpha-D-glucosamine + 2 NAD+ + H2O <=> UDP-N-acetyl-2-amino-2-deoxy-D-glucuronate + 2 NADH + 2 H+ (R00421, EC 1.1.1.136). Catalysed by UDP-N-acetyl-D-glucosamine dehydrogenase: SGUI_1899.
UDP-2-acetamido-3-amino-2,3-dideoxy-alpha-D-glucuronate => UDP-2,3-diacetamido-2,3-dideoxy-alpha-D-glucuronate. Acetyl-CoA + UDP-2-acetamido-3-amino-2,3-dideoxy-alpha-D-glucuronate <=> CoA + UDP-2,3-diacetamido-2,3-dideoxy-alpha-D-glucuronate (R10100, EC 2.3.1.201). Catalysed by UDP-2-acetamido-3-amino-2,3-dideoxy-glucuronate N-acetyltransferase: SGUI_0552.
D-Mannose 1-phosphate <=> GDP-mannose. GTP + D-Mannose 1-phosphate <=> Diphosphate + GDP-mannose (R00885, EC 2.7.7.13). Catalysed by mannose-1-phosphate guanylyltransferase: SGUI_3089.
D-Glucose 1-phosphate <=> UDP-glucose. UTP + D-Glucose 1-phosphate <=> Diphosphate + UDP-glucose (R00289, EC 2.7.7.9). Catalysed by UTP--glucose-1-phosphate uridylyltransferase: SGUI_0772.
N-Acetyl-alpha-D-glucosamine 1-phosphate => UDP-N-acetyl-alpha-D-glucosamine. UTP + N-Acetyl-alpha-D-glucosamine 1-phosphate <=> Diphosphate + UDP-N-acetyl-alpha-D-glucosamine (R00416, EC 2.7.7.23). Catalysed by bifunctional UDP-N-acetylglucosamine pyrophosphorylase / glucosamine-1-phosphate N-acetyltransferase: SGUI_1344.

This pathway is O-Antigen nucleotide sugar biosynthesis - Serinicoccus hydrothermalis.
KEGG pathway serj00541
Class: Metabolism > Glycan biosynthesis and metabolism

## Modules complete in this genome
dTDP-L-Rha biosynthesis, Glc-1P => dTDP-L-Rha (M00793)
UDP-ManNAcA biosynthesis, UDP-GlcNAc => UDP-ManNAcA (M01014)
